Oxidative phosphorylation in Acrocarpospora macrocephala

Class: Energy metabolism. Proteins placed by automatic annotation (unreviewed entries).

Member: cytochrome-c oxidase (EC 7.1.1.9). Genes: ctaD1 (Amac_040050, A0A5M3WW70)
  4 Fe(II)-[cytochrome c] + O2 + 8 H(+)(in) = 4 Fe(III)-[cytochrome c] + 2 H2O + 4 H(+)(out) [RHEA:11436]
